Alanine, aspartate and glutamate metabolism - Thioalkalivibrio sp. K90mix
KEGG pathway tkm00250
Organism: Thioalkalivibrio sp. K90mix (Prokaryotes > Bacteria > other Gammaproteobacteria > Thioalkalivibrio)
Projected from a reference pathway through KEGG orthologs, so not all of it need apply to this organism.
Class: Metabolism > Amino acid metabolism

Reactions
* Succinate semialdehyde => Succinate. Succinate semialdehyde + NAD+ + H2O <=> Succinate + NADH + H+ (R00713, EC 1.2.1.16, 1.2.1.24). Catalysed by succinate-semialdehyde dehydrogenase: TK90_2453.
* Succinate semialdehyde => Succinate. Succinate semialdehyde + NADP+ + H2O <=> Succinate + NADPH + H+ (R00714, EC 1.2.1.16). Catalysed by succinate-semialdehyde dehydrogenase: TK90_2453.
* L-Glutamate <=> Ammonia + 2-Oxoglutarate. L-Glutamate + NADP+ + H2O <=> 2-Oxoglutarate + Ammonia + NADPH + H+ (R00248, EC 1.4.1.13). Catalysed by glutamate synthase (NADPH) large chain: TK90_0265; glutamate synthase (NADPH) small chain: TK90_0271.
* L-Glutamine + 2-Oxoglutarate => L-Glutamate. 2 L-Glutamate + NADP+ <=> L-Glutamine + 2-Oxoglutarate + NADPH + H+ (R00114, EC 1.4.1.13). Catalysed by glutamate synthase (NADPH) large chain: TK90_0265; glutamate synthase (NADPH) small chain: TK90_0271.
* L-Glutamate => L-Glutamine. ATP + L-Glutamate + Ammonia <=> ADP + Orthophosphate + L-Glutamine (R00253, EC 6.3.1.2). Catalysed by glutamine synthetase: TK90_2577.
* L-Glutamine => Ammonia + L-Glutamate. L-Glutamine + H2O <=> L-Glutamate + Ammonia (R00256, EC 6.3.5.5). Catalysed by carbamoyl-phosphate synthase large subunit: TK90_0699; carbamoyl-phosphate synthase small subunit: TK90_0698.
* L-Glutamine => Carbamoyl phosphate. 2 ATP + L-Glutamine + HCO3- + H2O <=> 2 ADP + Orthophosphate + L-Glutamate + Carbamoyl phosphate (R00575, EC 6.3.5.5). Catalysed by carbamoyl-phosphate synthase large subunit: TK90_0699; carbamoyl-phosphate synthase small subunit: TK90_0698.
* L-Glutamine => D-Glucosamine 6-phosphate. L-Glutamine + D-Fructose 6-phosphate <=> L-Glutamate + D-Glucosamine 6-phosphate (R00768, EC 2.6.1.16). Catalysed by glutamine---fructose-6-phosphate transaminase (isomerizing): TK90_2584.
* L-Glutamine => 5-Phosphoribosylamine. 5-Phosphoribosylamine + Diphosphate + L-Glutamate <=> L-Glutamine + 5-Phospho-alpha-D-ribose 1-diphosphate + H2O (R01072, EC 2.4.2.14). Catalysed by amidophosphoribosyltransferase: TK90_1328.
* L-Alanine => Pyruvate. L-Alanine + Glyoxylate <=> Pyruvate + Glycine (R00369, EC 2.6.1.44). Catalysed by alanine-glyoxylate transaminase / serine-glyoxylate transaminase / serine-pyruvate transaminase: TK90_1895.
* L-Aspartate <=> Oxaloacetate. L-Aspartate + 2-Oxoglutarate <=> Oxaloacetate + L-Glutamate (R00355, EC 2.6.1.1). Catalysed by aspartate aminotransferase: TK90_1241.
* L-Aspartate => Oxaloacetate. L-Aspartate + H2O + Oxygen <=> Oxaloacetate + Ammonia + Hydrogen peroxide (R00357, EC 1.4.3.16). Catalysed by L-aspartate oxidase: TK90_1957.
* L-Asparagine => L-Aspartate. L-Asparagine + H2O <=> L-Aspartate + Ammonia (R00485, EC 3.5.1.1). Catalysed by L-asparaginase / beta-aspartyl-peptidase: TK90_1369.
* L-Aspartate <=> L-Asparagine. ATP + L-Aspartate + L-Glutamine + H2O <=> AMP + Diphosphate + L-Asparagine + L-Glutamate (R00578, EC 6.3.5.4). Catalysed by asparagine synthase (glutamine-hydrolysing): TK90_2515, TK90_2520, TK90_1756, TK90_0032, TK90_2533.
* L-Aspartate => N6-(1,2-Dicarboxyethyl)-AMP. GTP + IMP + L-Aspartate <=> GDP + Orthophosphate + N6-(1,2-Dicarboxyethyl)-AMP (R01135, EC 6.3.4.4). Catalysed by adenylosuccinate synthase: TK90_1939.
* N6-(1,2-Dicarboxyethyl)-AMP => Fumarate. N6-(1,2-Dicarboxyethyl)-AMP <=> Fumarate + AMP (R01083, EC 4.3.2.2). Catalysed by adenylosuccinate lyase: TK90_1273.
* L-Aspartate => N-Carbamoyl-L-aspartate. Carbamoyl phosphate + L-Aspartate <=> Orthophosphate + N-Carbamoyl-L-aspartate (R01397, EC 2.1.3.2). Catalysed by aspartate carbamoyltransferase catalytic subunit: TK90_2409, TK90_0031.
* L-Aspartate => N-(L-Arginino)succinate. ATP + L-Citrulline + L-Aspartate <=> AMP + Diphosphate + N-(L-Arginino)succinate (R01954, EC 6.3.4.5). Catalysed by argininosuccinate synthase: TK90_0355.
* N-(L-Arginino)succinate => Fumarate. N-(L-Arginino)succinate <=> Fumarate + L-Arginine (R01086, EC 4.3.2.1). Catalysed by argininosuccinate lyase: TK90_0015.

Compounds on the reference map, across all species
Ammonia; Pyruvate; L-Glutamate; 2-Oxoglutarate; Oxaloacetate; L-Alanine; Succinate; L-Aspartate; L-Glutamine; Fumarate; L-Asparagine; Citrate; Carbamoyl phosphate; Succinate semialdehyde; 4-Aminobutanoate; D-Glucosamine 6-phosphate; D-Aspartate; N-Carbamoyl-L-aspartate; 2-Oxoglutaramate; N-Acetyl-L-aspartate; 2-Oxosuccinamate; 5-Phosphoribosylamine; N-(L-Arginino)succinate; N6-(1,2-Dicarboxyethyl)-AMP; (S)-1-Pyrroline-5-carboxylate; N-Acetylaspartylglutamate; beta-Citryl-L-glutamate; N-Acetylaspartylglutamylglutamate
